Protoheme biosynthesis in Bizionia argentinensis JUB59

Class: Porphyrin-containing compound metabolism. Proteins placed by automatic annotation (unreviewed entries).

Sub-pathway: protoheme from protoporphyrin-IX
Step 1 of 1: protoporphyrin ferrochelatase (EC 4.98.1.1); coproporphyrin ferrochelatase (EC 4.99.1.9). Genes: hemH (BZARG_1719, G2EF05)
  heme b + 2 H(+) = protoporphyrin IX + Fe(2+) [RHEA:22584]
  Fe-coproporphyrin III + 2 H(+) = coproporphyrin III + Fe(2+) [RHEA:49572]
